One subsystem of 498199.7 (emmamglass/ProbioticsAndWomensHealth), a genome-scale metabolic model of Dietzia cercidiphylli: 3 reactions and 3 genes.
The model file names no subsystems; reactions are grouped by the subsystem or pathway that their identifiers have in BiGG, VMH, KEGG or MetaCyc, so a group may be only a fragment of its pathway.
Gene identifiers with a prefix, such as glo:Glov_2207, appear to be sequence matches in KEGG and can belong to other species.

1. LAUROYLACYLTRAN-RXN, EC 2.3.1.-, 2.3.1.241
   kdo2-lipid iva + Dodecanoyl-ACP <-> Lauroyl-KDO2-lipid IV(A) + ACP  (cytosol)
   Genes: glo:Glov_2207

2. Udp-2,3-Bis(3-Hydroxytetradecanoyl)Glucosamine:2,3-Bis-(3-Hydroxytetradecanoyl)-Alpha-D-Glucosaminyl-1-Phosphate 2,3-Bis(3-Hydroxytetradecanoyl)-Glucosaminyltransferase, EC 2.4.1.182
   UDP-2,3-bis(3-hydroxytetradecanoyl)glucosamine + Lipid X <-> Lipid A disaccharide + UDP  (cytosol)
   Genes: bacc:BRDCF_p905

3. Lipid-A 4'-Kinase, EC 2.7.1.130
   Lipid A disaccharide + ATP <-> Lipid IV(A) + ADP + H+  (cytosol)
   Genes: net:Neut_2110

Subsystem: Lipopolysaccharide biosynthesis